Pathway: Nucleotide excision repair - Naasia aerilata
KEGG pathway naei03420
Organism: Naasia aerilata (Prokaryotes > Bacteria > Actinomycetota > Naasia)
Genes are placed on KEGG's reference pathway by orthology. The organism may not use every step.
Only part of this genome's gene assignments is listed here.
Class: Genetic Information Processing > Replication and repair

## Genes
- GCM126_29170: hypothetical protein [K02335; EC 2.7.7.7]
- GCM126_04640: hypothetical protein [K03657; EC 5.6.2.4]
- uvrA (GCM126_29280): excinuclease ABC subunit A [K03701]
- uvrB (GCM126_29260): excinuclease ABC subunit B [K03702]
- uvrC (GCM126_29300): excinuclease ABC subunit C [K03703]
